Organism: Medicago truncatula
Source: PlantRegMap
Method: promoter motif matches that lie in conserved elements or pass the FunTFBS conservation filter

Targets with a functional binding site (FunTFBS) (13):
Medtr1g019130 Medtr1g031150 Medtr2g080260 Medtr2g094180 Medtr3g081050 Medtr3g093490 Medtr3g099500 Medtr4g078840 Medtr6g027480 Medtr7g090720 Medtr8g012400 Medtr8g024310 Medtr8g445340

Targets with a motif in a conserved element (35):
Medtr5g035090, Medtr5g098825, Medtr1g106215, Medtr1g088480, Medtr5g064840, Medtr1g088040, Medtr2g104800, Medtr8g008740, Medtr1g029690, Medtr2g089520, Medtr5g039050, Medtr2g010710, Medtr7g098280, Medtr1g088225, Medtr4g113650, Medtr5g031890, Medtr8g087540, Medtr3g080090, Medtr7g086770, Medtr4g485530, Medtr8g006895, Medtr2g100540, Medtr1g018550, Medtr3g065490, Medtr1g056350,
Medtr1g074930, Medtr1g024175, Medtr1g053470, Medtr4g009055, Medtr2g091235, Medtr8g099035, Medtr7g098440, Medtr7g087130, Medtr5g031900, Medtr8g012940

Regulon: Medtr8g087000 targets
